Fatty acid biosynthesis - Faecalibacterium wellingii
KEGG pathway fah00061
Organism: Faecalibacterium wellingii (Prokaryotes > Bacteria > Clostridia > Faecalibacterium)
Projected from a reference pathway through KEGG orthologs, so not all of it need apply to this organism.
Only part of this genome's gene assignments is listed here.
Class: Metabolism > Lipid metabolism

Fatty acid biosynthesis, elongation (module M00083, complete in this genome)
1) Acetyl-[acyl-carrier protein] + Malonyl-[acyl-carrier protein] => Acetoacetyl-[acp]. Acetyl-[acyl-carrier protein] + Malonyl-[acyl-carrier protein] <=> Acetoacetyl-[acp] + CO2 + Acyl-carrier protein (R04355, EC 2.3.1.179). Catalysed by 3-oxoacyl-[acyl-carrier-protein] synthase II: fabF (MTP37_09365).
2) Acetoacetyl-[acp] <=> (3R)-3-Hydroxybutanoyl-[acyl-carrier protein]. Reaction R04533.
3) (3R)-3-Hydroxybutanoyl-[acyl-carrier protein] <=> But-2-enoyl-[acyl-carrier protein]. (3R)-3-Hydroxybutanoyl-[acyl-carrier protein] <=> But-2-enoyl-[acyl-carrier protein] + H2O (R04428, EC 4.2.1.59). Catalysed by 3-hydroxyacyl-[acyl-carrier-protein] dehydratase: fabZ (MTP37_09370).
4) But-2-enoyl-[acyl-carrier protein] <=> Butyryl-[acp]. Reaction R04429 or R04430.
5) Butyryl-[acp] + Malonyl-[acyl-carrier protein] => 3-Oxohexanoyl-[acp]. Butyryl-[acp] + Malonyl-[acyl-carrier protein] <=> 3-Oxohexanoyl-[acp] + CO2 + Acyl-carrier protein (R04952, EC 2.3.1.179). Catalysed by 3-oxoacyl-[acyl-carrier-protein] synthase II: fabF.
6) 3-Oxohexanoyl-[acp] <=> (3R)-3-Hydroxyhexanoyl-[acyl-carrier protein]. Reaction R04953.
7) (3R)-3-Hydroxyhexanoyl-[acyl-carrier protein] <=> trans-Hex-2-enoyl-[acp]. (3R)-3-Hydroxyhexanoyl-[acyl-carrier protein] <=> trans-Hex-2-enoyl-[acp] + H2O (R04954, EC 4.2.1.59). Catalysed by 3-hydroxyacyl-[acyl-carrier-protein] dehydratase: fabZ.
8) trans-Hex-2-enoyl-[acp] <=> Hexanoyl-[acp]. Reaction R04955 or R04956.
9) Hexanoyl-[acp] + Malonyl-[acyl-carrier protein] => 3-Oxooctanoyl-[acp]. Hexanoyl-[acp] + Malonyl-[acyl-carrier protein] <=> 3-Oxooctanoyl-[acp] + CO2 + Acyl-carrier protein (R04957, EC 2.3.1.179). Catalysed by 3-oxoacyl-[acyl-carrier-protein] synthase II: fabF.
10) 3-Oxooctanoyl-[acp] <=> (3R)-3-Hydroxyoctanoyl-[acyl-carrier protein]. Reaction R04536.
11) (3R)-3-Hydroxyoctanoyl-[acyl-carrier protein] <=> trans-Oct-2-enoyl-[acp]. (3R)-3-Hydroxyoctanoyl-[acyl-carrier protein] <=> trans-Oct-2-enoyl-[acp] + H2O (R04537, EC 4.2.1.59). Catalysed by 3-hydroxyacyl-[acyl-carrier-protein] dehydratase: fabZ.
12) trans-Oct-2-enoyl-[acp] <=> Octanoyl-[acp]. Reaction R04958 or R04959.
13) Octanoyl-[acp] + Malonyl-[acyl-carrier protein] => 3-Oxodecanoyl-[acp]. Octanoyl-[acp] + Malonyl-[acyl-carrier protein] <=> 3-Oxodecanoyl-[acp] + CO2 + Acyl-carrier protein (R04960, EC 2.3.1.179). Catalysed by 3-oxoacyl-[acyl-carrier-protein] synthase II: fabF.
14) 3-Oxodecanoyl-[acp] <=> (3R)-3-Hydroxydecanoyl-[acyl-carrier protein]. Reaction R04534.
15) (3R)-3-Hydroxydecanoyl-[acyl-carrier protein] <=> trans-Dec-2-enoyl-[acp]. (3R)-3-Hydroxydecanoyl-[acyl-carrier protein] <=> trans-Dec-2-enoyl-[acp] + H2O (R04535, EC 4.2.1.59). Catalysed by 3-hydroxyacyl-[acyl-carrier-protein] dehydratase: fabZ.
16) trans-Dec-2-enoyl-[acp] <=> Decanoyl-[acp]. Reaction R04961 or R04962.
17) Decanoyl-[acp] + Malonyl-[acyl-carrier protein] => 3-Oxododecanoyl-[acp]. Decanoyl-[acp] + Malonyl-[acyl-carrier protein] <=> 3-Oxododecanoyl-[acp] + CO2 + Acyl-carrier protein (R04963, EC 2.3.1.179). Catalysed by 3-oxoacyl-[acyl-carrier-protein] synthase II: fabF.
18) 3-Oxododecanoyl-[acp] <=> (3R)-3-Hydroxydodecanoyl-[acyl-carrier protein]. Reaction R04964.
19) (3R)-3-Hydroxydodecanoyl-[acyl-carrier protein] <=> trans-Dodec-2-enoyl-[acp]. (3R)-3-Hydroxydodecanoyl-[acyl-carrier protein] <=> trans-Dodec-2-enoyl-[acp] + H2O (R04965, EC 4.2.1.59). Catalysed by 3-hydroxyacyl-[acyl-carrier-protein] dehydratase: fabZ.
20) trans-Dodec-2-enoyl-[acp] <=> Dodecanoyl-[acyl-carrier protein]. Reaction R04724 or R04725.
21) Dodecanoyl-[acyl-carrier protein] + Malonyl-[acyl-carrier protein] => 3-Oxotetradecanoyl-[acp]. Dodecanoyl-[acyl-carrier protein] + Malonyl-[acyl-carrier protein] <=> 3-Oxotetradecanoyl-[acp] + CO2 + Acyl-carrier protein (R04726, EC 2.3.1.179). Catalysed by 3-oxoacyl-[acyl-carrier-protein] synthase II: fabF.
22) 3-Oxotetradecanoyl-[acp] <=> (3R)-3-Hydroxytetradecanoyl-[acyl-carrier protein]. Reaction R04566.
23) (3R)-3-Hydroxytetradecanoyl-[acyl-carrier protein] <=> trans-Tetradec-2-enoyl-[acp]. (3R)-3-Hydroxytetradecanoyl-[acyl-carrier protein] <=> trans-Tetradec-2-enoyl-[acp] + H2O (R04568, EC 4.2.1.59). Catalysed by 3-hydroxyacyl-[acyl-carrier-protein] dehydratase: fabZ.
24) trans-Tetradec-2-enoyl-[acp] <=> Tetradecanoyl-[acp]. Reaction R04966 or R04967.
25) Tetradecanoyl-[acp] + Malonyl-[acyl-carrier protein] => 3-Oxohexadecanoyl-[acp]. Tetradecanoyl-[acp] + Malonyl-[acyl-carrier protein] <=> 3-Oxohexadecanoyl-[acp] + CO2 + Acyl-carrier protein (R04968, EC 2.3.1.179). Catalysed by 3-oxoacyl-[acyl-carrier-protein] synthase II: fabF.
26) 3-Oxohexadecanoyl-[acp] <=> (3R)-3-Hydroxypalmitoyl-[acyl-carrier protein]. Reaction R04543.
27) (3R)-3-Hydroxypalmitoyl-[acyl-carrier protein] <=> trans-Hexadec-2-enoyl-[acp]. (3R)-3-Hydroxypalmitoyl-[acyl-carrier protein] <=> trans-Hexadec-2-enoyl-[acp] + H2O (R04544, EC 4.2.1.59). Catalysed by 3-hydroxyacyl-[acyl-carrier-protein] dehydratase: fabZ.
28) trans-Hexadec-2-enoyl-[acp] <=> Hexadecanoyl-[acp]. Reaction R04969 or R04970.

Further reactions
Acetyl-CoA <=> Malonyl-CoA. ATP + Acetyl-CoA + HCO3- <=> ADP + Orthophosphate + Malonyl-CoA (R00742, EC 6.4.1.2). Catalysed by acetyl-CoA carboxylase carboxyl transferase subunit beta: accD (MTP37_09330).
Malonyl-CoA => Malonyl-[acyl-carrier protein]. Malonyl-CoA + Acyl-carrier protein <=> CoA + Malonyl-[acyl-carrier protein] (R01626, EC 2.3.1.39). Catalysed by [acyl-carrier-protein] S-malonyltransferase: fabD (MTP37_09355).
Acyl-[acyl-carrier protein] + Malonyl-[acyl-carrier protein] => 3-Oxoacyl-[acyl-carrier protein]. Acyl-[acyl-carrier protein] + Malonyl-[acyl-carrier protein] <=> 3-Oxoacyl-[acyl-carrier protein] + CO2 + Acyl-carrier protein (R02768, EC 2.3.1.179). Catalysed by 3-oxoacyl-[acyl-carrier-protein] synthase II: fabF.
(3R)-3-Hydroxyacyl-[acyl-carrier protein] <=> trans-2,3-Dehydroacyl-[acyl-carrier protein]. (3R)-3-Hydroxyacyl-[acyl-carrier protein] <=> trans-2,3-Dehydroacyl-[acyl-carrier protein] + H2O (R10208, EC 4.2.1.59). Catalysed by 3-hydroxyacyl-[acyl-carrier-protein] dehydratase: fabZ.
Hexadecanoyl-[acp] + Malonyl-[acyl-carrier protein] => 3-Oxostearoyl-[acp]. Hexadecanoyl-[acp] + Malonyl-[acyl-carrier protein] <=> 3-Oxostearoyl-[acp] + Acyl-carrier protein + CO2 (R07762, EC 2.3.1.179). Catalysed by 3-oxoacyl-[acyl-carrier-protein] synthase II: fabF.
(3R)-3-Hydroxyoctadecanoyl-[acyl-carrier protein] <=> (2E)-Octadecenoyl-[acp]. (3R)-3-Hydroxyoctadecanoyl-[acyl-carrier protein] <=> (2E)-Octadecenoyl-[acp] + H2O (R07764, EC 2.3.1.-, 4.2.1.-). Catalysed by 3-hydroxyacyl-[acyl-carrier-protein] dehydratase: fabZ.

Modules complete in this genome
Fatty acid biosynthesis, elongation (M00083)
